Organism: Galdieria sulphuraria
Source: MapMan bin assignment (Mercator4 X4, Ensembl Plants 39)

Genes assigned to this bin (1):
- Gasu_39590 (elongation factor EF-P)

MapMan bin: Protein biosynthesis > organelle translation machineries > translation elongation > EF-P elongation factor
Identifier: 17.6.4.4
Parent bin: Protein biosynthesis > organelle translation machineries > translation elongation
